A KEGG organism pathway
Organism: Francisella uliginis (Prokaryotes > Bacteria > other Gammaproteobacteria > Francisella)
The steps and any description are KEGG's general ones. This genome's genes are matched to them by orthology.

[Reaction sequence 1]
1. Acetyl-CoA <=> Acetyl phosphate. Acetyl-CoA + Orthophosphate <=> CoA + Acetyl phosphate (R00230, EC 2.3.1.8). Catalysed by phosphate acetyltransferase: F7310_00625.
2. Acetyl phosphate <=> Acetate. ATP + Acetate <=> ADP + Acetyl phosphate (R00315, EC 2.7.2.1). Catalysed by acetate kinase: F7310_00620.

[Reaction sequence 2 (genes listed for only part of it)]
1. Acetyl-CoA => Pyruvate. Reaction R01196 or R10866. No gene is listed for this step.
2. Pyruvate => Phosphoenolpyruvate. ATP + Pyruvate + Orthophosphate <=> AMP + Phosphoenolpyruvate + Diphosphate (R00206, EC 2.7.9.1). Catalysed by pyruvate, orthophosphate dikinase: F7310_00280.
3. Phosphoenolpyruvate => Oxaloacetate. Orthophosphate + Oxaloacetate <=> H2O + Phosphoenolpyruvate + CO2 (R00345, EC 4.1.1.31). Catalysed by phosphoenolpyruvate carboxylase: F7310_01155.
4. Oxaloacetate => (S)-Malate. (S)-Malate + NAD+ <=> Oxaloacetate + NADH + H+ (R00342, EC 1.1.1.37). Catalysed by malate dehydrogenase: F7310_05410.
5. (S)-Malate <=> Fumarate. (S)-Malate <=> Fumarate + H2O (R01082, EC 4.2.1.2). Catalysed by fumarate hydratase, class I: F7310_01895; fumarate hydratase, class II: F7310_00445.
6. Fumarate <=> Succinate. Quinone + Succinate <=> Hydroquinone + Fumarate (R02164, EC 1.3.5.1). Catalysed by succinate dehydrogenase flavoprotein subunit: F7310_09350; succinate dehydrogenase iron-sulfur subunit: F7310_09345; succinate dehydrogenase cytochrome b subunit: F7310_09360; succinate dehydrogenase membrane anchor subunit: F7310_09355.
7. Succinate => Succinyl-CoA. ATP + Succinate + CoA <=> ADP + Orthophosphate + Succinyl-CoA (R00405, EC 6.2.1.5). Catalysed by succinyl-CoA synthetase alpha subunit: F7310_03135; succinyl-CoA synthetase beta subunit: F7310_03140.
8. Succinyl-CoA => 2-Oxoglutarate. Reaction R01197. No gene is listed for this step.
9. 2-Oxoglutarate => Isocitrate. Isocitrate + NADP+ <=> 2-Oxoglutarate + CO2 + NADPH + H+ (R00267, EC 1.1.1.42). Catalysed by isocitrate dehydrogenase: F7310_02785.
10. Isocitrate => cis-Aconitate. Isocitrate <=> cis-Aconitate + H2O (R01900, EC 4.2.1.3). Catalysed by aconitate hydratase: F7310_09235.
11. cis-Aconitate => Citrate. Citrate <=> cis-Aconitate + H2O (R01325, EC 4.2.1.3). Catalysed by aconitate hydratase: F7310_09235.
12. Citrate => (3S)-Citryl-CoA. Reaction R01322. No gene is listed for this step.
13. (3S)-Citryl-CoA => Oxaloacetate + Acetyl-CoA. Reaction R00354. No gene is listed for this step.

[Further reactions]
- Acetyl-CoA => Malonyl-CoA. ATP + Acetyl-CoA + HCO3- <=> ADP + Orthophosphate + Malonyl-CoA (R00742, EC 6.4.1.2). Catalysed by acetyl-CoA carboxylase, biotin carboxylase subunit: F7310_02970; acetyl-CoA carboxylase carboxyl transferase subunit alpha: F7310_08505; acetyl-CoA carboxylase carboxyl transferase subunit beta: F7310_01480; acetyl-CoA carboxylase biotin carboxyl carrier protein: F7310_02975.
- 10-Formyltetrahydrofolate => 5,10-Methenyltetrahydrofolate. 5,10-Methenyltetrahydrofolate + H2O <=> 10-Formyltetrahydrofolate + H+ (R01655, EC 3.5.4.9). Catalysed by methylenetetrahydrofolate dehydrogenase (NADP+) / methenyltetrahydrofolate cyclohydrolase: F7310_02240.
- 5,10-Methenyltetrahydrofolate => 5,10-Methylenetetrahydrofolate. 5,10-Methylenetetrahydrofolate + NADP+ <=> 5,10-Methenyltetrahydrofolate + NADPH (R01220, EC 1.5.1.5). Catalysed by methylenetetrahydrofolate dehydrogenase (NADP+) / methenyltetrahydrofolate cyclohydrolase: F7310_02240.
- Acetate => Acetyl-CoA. ATP + Acetate + CoA <=> AMP + Diphosphate + Acetyl-CoA (R00235, EC 6.2.1.1). Catalysed by acetyl-CoA synthetase: F7310_04570.

The pathway described above: Carbon fixation pathways in prokaryotes - Francisella uliginis
KEGG pathway frx00720
Class: Metabolism > Energy metabolism

[Modules complete in this genome]
- Phosphate acetyltransferase-acetate kinase pathway, acetyl-CoA => acetate (M00579)
